Pathway: Biosynthesis of various antibiotics - Saxibacter everestensis
KEGG pathway sevr00998
Organism: Saxibacter everestensis (Prokaryotes > Bacteria > Actinomycetota > Saxibacter)
Derived from the reference map by orthology, which does not show that the pathway is active here.
Class: Metabolism > Biosynthesis of other secondary metabolites

Reactions
Anthraniloyl-CoA => 2-Methylquinolin-4-ol. Anthraniloyl-CoA + 2 Malonyl-CoA <=> 2-Methylquinolin-4-ol + 3 CO2 + 3 CoA (R12049, EC 2.3.1.-). Catalysed by acyl carrier protein: LWF01_06590.
L-Aspartate => (2S)-2-Nitrobutanedioate. L-Aspartate + 3 NADPH + 3 H+ + 3 Oxygen <=> (2S)-2-Nitrobutanedioate + 3 NADP+ + 4 H2O (R12907, EC 1.14.13.248). Catalysed by L-aspartate N-monooxygenase (nitrosuccinate-forming): LWF01_14005.
